Organism: Streptantibioticus cattleyicolor NRRL 8057 DSM 46488, genome GCF_000237305.1 (Actinomycetota); 7 of 9 orthologous groups of one pathway present.

- UbiC, Chorismate lyase (COG3161; EC 4.1.3.40): SCAT_RS34160 (WP_014146187.1, 190 aa)
- UbiA, 4-hydroxybenzoate polyprenyltransferase (COG0382; EC 2.5.1.39): SCAT_RS24435 (WP_014144171.1, 307 aa)
- UbiD, 3-polyprenyl-4-hydroxybenzoate decarboxylase catalytic subunit (COG0043; EC 4.1.1.98): SCAT_RS24430 (WP_014144170.1, 485 aa)
- UbiX, 3-polyprenyl-4-hydroxybenzoate decarboxylase partner subunit (COG0163; EC 2.5.1.129): SCAT_RS24440 (WP_014144172.1, 231 aa)
- UbiH, 2-polyprenyl-6-methoxyphenol hydroxylase (COG0654; EC 1.14.13.240): SCAT_RS00290 (WP_014150518.1, 478 aa), SCAT_RS00720 (WP_014150609.1, 513 aa), SCAT_RS01360 (WP_014150744.1, 380 aa), SCAT_RS02870 (WP_014151061.1, 534 aa), SCAT_RS03610 (WP_014151214.1, 408 aa), SCAT_RS03765 (WP_014151246.1, 373 aa), SCAT_RS04220 (WP_014151342.1, 393 aa), SCAT_RS04575 (WP_014151425.1, 522 aa), SCAT_RS04945 (WP_014151501.1, 378 aa), SCAT_RS05345 (WP_014151587.1, 507 aa), SCAT_RS05885 (WP_014151698.1, 502 aa), SCAT_RS06165 (WP_014151755.1, 511 aa), SCAT_RS06685 (WP_014151864.1, 402 aa), SCAT_RS06930 (WP_014151916.1, 499 aa), SCAT_RS07065 (WP_014151945.1, 385 aa), SCAT_RS07225 (WP_014151978.1, 800 aa), SCAT_RS07740 (WP_014152087.1, 531 aa), SCAT_RS07865 (WP_014152113.1, 379 aa), SCAT_RS08855 (WP_014140923.1, 366 aa), SCAT_RS10295 (WP_014141230.1, 361 aa), SCAT_RS14600 (WP_014142143.1, 453 aa), SCAT_RS20685 (WP_014143416.1, 396 aa), SCAT_RS23525 (WP_014143998.1, 401 aa), SCAT_RS25965 (WP_014144484.1, 503 aa), SCAT_RS27720 (WP_014144851.1, 409 aa), SCAT_RS29680 (WP_014145253.1, 566 aa), SCAT_RS32075 (WP_014145758.1, 439 aa), SCAT_RS34155 (WP_014146186.1, 390 aa), SCAT_RS34200 (WP_014146195.1, 409 aa), SCAT_RS34255 (WP_014146206.1, 375 aa), SCAT_RS34410 (WP_014628717.1, 510 aa), SCAT_RS34885 (WP_014146344.1, 492 aa), SCAT_RS35355 (WP_078590837.1, 504 aa)
- AarF, Probable protein kinase of UbiI (COG0661): SCAT_RS01980 (WP_014150873.1, 507 aa), SCAT_RS27320 (WP_014144769.1, 467 aa), SCAT_RS34670 (WP_014146299.1, 517 aa)
- UbiG, 2-polyprenyl-6-hydroxyphenol methylase (COG2227; EC 2.1.1.222): SCAT_RS00345 (WP_014627157.1, 250 aa), SCAT_RS00365 (WP_014150534.1, 275 aa), SCAT_RS11825 (WP_014141573.1, 243 aa), SCAT_RS13395 (WP_014627530.1, 296 aa), SCAT_RS13820 (WP_014141975.1, 253 aa), SCAT_RS14195 (WP_014142053.1, 242 aa), SCAT_RS19890 (WP_014143251.1, 290 aa), SCAT_RS21920 (WP_014143672.1, 354 aa), SCAT_RS26620 (WP_014144623.1, 235 aa), SCAT_RS31790 (WP_014145697.1, 226 aa), SCAT_RS34265 (WP_231905166.1, 201 aa)
Not found in this genome: COQ7 (COG2941), COQ4 (COG5031)

Pathway or system: Ubiquinone biosynthesis.
